Purine nucleoside salvage in Trichuris trichiura

Class: Purine metabolism. Proteins placed by automatic annotation (unreviewed entries).

Member: purine-nucleoside phosphorylase (EC 2.4.2.1). Genes: TTRE_0000166101 (A0A077YZ86), TTRE_0000328001 (A0A077Z5A4), TTRE_0000834101 (A0A077ZJT1)
  guanosine + phosphate = alpha-D-ribose 1-phosphate + guanine [RHEA:13233]
  inosine + phosphate = alpha-D-ribose 1-phosphate + hypoxanthine [RHEA:27646]
  2'-deoxyguanosine + phosphate = 2-deoxy-alpha-D-ribose 1-phosphate + guanine [RHEA:27738]
  2'-deoxyinosine + phosphate = 2-deoxy-alpha-D-ribose 1-phosphate + hypoxanthine [RHEA:27750]
Member: purine-nucleoside phosphorylase (EC 2.4.2.1). Genes: TTRE_0000668201 (A0A077ZDD5)
  guanosine + phosphate = alpha-D-ribose 1-phosphate + guanine [RHEA:13233]
  inosine + phosphate = alpha-D-ribose 1-phosphate + hypoxanthine [RHEA:27646]
  2'-deoxyinosine + phosphate = 2-deoxy-alpha-D-ribose 1-phosphate + hypoxanthine [RHEA:27750]
  2'-deoxyguanosine + phosphate = 2-deoxy-alpha-D-ribose 1-phosphate + guanine [RHEA:27738]
Member: purine-nucleoside phosphorylase (EC 2.4.2.1). Genes: TTRE_0000258101 (A0A077Z2P2)
  inosine + phosphate = alpha-D-ribose 1-phosphate + hypoxanthine [RHEA:27646]
  guanosine + phosphate = alpha-D-ribose 1-phosphate + guanine [RHEA:13233]
  2'-deoxyguanosine + phosphate = 2-deoxy-alpha-D-ribose 1-phosphate + guanine [RHEA:27738]
  2'-deoxyinosine + phosphate = 2-deoxy-alpha-D-ribose 1-phosphate + hypoxanthine [RHEA:27750]
